Organism: Callorhinchus milii. Proteins placed by automatic annotation (unreviewed entries).

Member: alkylglycerone-phosphate synthase (EC 2.5.1.26). Genes: agps (A0A4W3JEM4)
  a long chain fatty alcohol + a 1-acylglycerone 3-phosphate = a 1-O-alkylglycerone 3-phosphate + a long-chain fatty acid + H(+) [RHEA:36171]
Member: alkylglycerone-phosphate synthase (EC 2.5.1.26). Genes: agps (A0A4W3IKB2)
  a long chain fatty alcohol + a 1-acylglycerone 3-phosphate = a 1-O-alkylglycerone 3-phosphate + a long-chain fatty acid + H(+) [RHEA:36171]
  1-hexadecanoylglycerone 3-phosphate + hexadecan-1-ol = 1-O-hexadecylglycerone 3-phosphate + hexadecanoate + H(+) [RHEA:40659]
  1-hexadecanoylglycerone 3-phosphate + a long-chain fatty acid = a 1-acylglycerone 3-phosphate + hexadecanoate [RHEA:40727]
Member: alkylglycerone-phosphate synthase (EC 2.5.1.26). Genes: V9KG72, agps (A0A4W3INH5)
  a long chain fatty alcohol + a 1-acylglycerone 3-phosphate = a 1-O-alkylglycerone 3-phosphate + a long-chain fatty acid + H(+) [RHEA:36171]
  1-hexadecanoylglycerone 3-phosphate + a long-chain fatty acid = a 1-acylglycerone 3-phosphate + hexadecanoate [RHEA:40727]
  1-hexadecanoylglycerone 3-phosphate + hexadecan-1-ol = 1-O-hexadecylglycerone 3-phosphate + hexadecanoate + H(+) [RHEA:40659]

Pathway: ether lipid biosynthesis (glycerolipid metabolism) in Callorhinchus milii.
